Organism: Ursus americanus. Proteins placed by automatic annotation (unreviewed entries).

Member: diphthine methyl ester synthase (EC 2.1.1.314). Genes: DPH5 (A0A452QF33)
  2-[(3S)-amino-3-carboxypropyl]-L-histidyl-[translation elongation factor 2] + 4 S-adenosyl-L-methionine = diphthine methyl ester-[translation elongation factor 2] + 4 S-adenosyl-L-homocysteine + 3 H(+) [RHEA:42652]
Other members. Genes: DPH2 (A0A452SQ18)

Pathway: peptidyl-diphthamide biosynthesis (protein modification) in Ursus americanus.
